# Synechocystis sp. IPPAS B-1465

Carbohydrate-active enzymes of this genome, by CAZy family (locus or protein name [GenBank protein]).
Taxonomy ID: 2116702
Lineage: cellular organisms; Bacteria; Bacillati; Cyanobacteriota/Melainabacteria group; Cyanobacteriota; Cyanophyceae; Synechococcales; Merismopediaceae; Synechocystis; unclassified Synechocystis
Glycoside Hydrolases (GH) in 16 proteins; GlycosylTransferases (GT) in 73 proteins; Carbohydrate Esterases (CE) in 1 proteins; Carbohydrate-Binding Modules (CBM) in 7 proteins

GH3 (1): C7I86_09680 [AVP89910.1]
GH13 (1): C7I86_06390 [AVP89344.1]
GH23 (1): C7I86_14925 [AVP90856.1]
GH38 (1): C7I86_10750 [AVP90101.1]
GH57 (2): C7I86_10850 [AVP91332.1]; C7I86_15915 [AVP91028.1]
GH77 (1): C7I86_01155 (MalQ) [AVP88414.1]
GH100 (1): C7I86_15575 [AVP90967.1]
GH102 (1): C7I86_11605 [AVP90250.1]
GH104 (2): C7I86_08390 [AVP89681.1]; C7I86_14335 [AVP90749.1]
GH116 (1): C7I86_05640 [AVP89206.1]
GT1 (2): C7I86_04470 [AVP88999.1]; C7I86_00385 [AVP91165.1]
GT2 (21): C7I86_17735 [AVP91604.1]; C7I86_07655 [AVP89561.1]; C7I86_01940 [AVP88555.1]; C7I86_15720 [AVP90992.1]; C7I86_01810 [AVP88532.1]; C7I86_07710 [AVP89572.1]; C7I86_13620 [AVP90619.1]; C7I86_09660 [AVP91317.1]; C7I86_10635 [AVP90082.1]; C7I86_08725 [AVP89744.1]; C7I86_17670 [AVP91592.1]; C7I86_04695 [AVP89039.1]; C7I86_01270 [AVP88433.1]; C7I86_07725 [AVP89575.1]; C7I86_13945 [AVP90678.1]; C7I86_04575 [AVP89017.1]; C7I86_02430 [AVP88637.1]; C7I86_14985 [AVP90868.1]; C7I86_17725 [AVP91602.1]; C7I86_07680 [AVP89566.1]; C7I86_01785 [AVP88527.1]
GT2+GT4 (1): C7I86_01775 [AVP88525.1]
GT4 (22): C7I86_01900 [AVP88550.1]; C7I86_04460 [AVP88997.1]; C7I86_04245 [AVP88962.1]; C7I86_09720 [AVP89918.1]; C7I86_01790 [AVP88528.1]; C7I86_07670 [AVP89564.1]; C7I86_07450 [AVP89529.1]; C7I86_12050 [AVP90329.1]; C7I86_14725 [AVP90819.1]; C7I86_17705 [AVP91684.1]; C7I86_04465 [AVP88998.1]; C7I86_01845 [AVP88539.1]; C7I86_11410 [AVP90218.1]; C7I86_01840 [AVP88538.1]; C7I86_09170 [AVP89818.1]; C7I86_12690 [AVP90450.1]; C7I86_07830 [AVP91292.1]; C7I86_01780 [AVP88526.1]; C7I86_17695 [AVP91597.1]; C7I86_01825 [AVP88535.1]; C7I86_11175 [AVP91337.1]; C7I86_04645 [AVP89030.1]
GT4+GT2 (1): C7I86_09780 [AVP89929.1]
GT5 (2): C7I86_00240 [AVP88259.1]; C7I86_10720 [AVP90096.1]
GT9 (1): C7I86_16630 [AVP91155.1]
GT19 (1): C7I86_11655 (LpxB) [AVP90259.1]
GT20 (1): C7I86_09250 (GgpS) [AVP91312.1]
GT21 (1): C7I86_08025 [AVP89621.1]
GT25 (1): C7I86_17675 [AVP91593.1]
GT26 (3): C7I86_17730 [AVP91603.1]; C7I86_00285 [AVP91162.1]; C7I86_08825 [AVP89762.1]
GT28 (1): C7I86_16100 (MurG) [AVP91398.1]
GT35 (2): C7I86_05245 [AVP89133.1]; C7I86_05040 [AVP89099.1]
GT39 (1): C7I86_02380 [AVP88628.1]
GT41 (1): C7I86_06075 [AVP89287.1]
GT51 (3): C7I86_09040 [AVP89794.1]; C7I86_03465 [AVP88826.1]; C7I86_11725 [AVP90271.1]
GT119 (1): C7I86_08810 [AVP89759.1]
GT121 (1): C7I86_07505 (IctB) [AVP89540.1]
GTnc (4): C7I86_09785 [AVP89930.1]; C7I86_03195 [AVP88774.1]; C7I86_09285 (fragment) [AVP91314.1]; C7I86_11875 [AVP90298.1]
CE11 (1): C7I86_02240 [AVP91200.1]
CBM2+CBM2+GH9 (1): C7I86_13010 [AVP90510.1]
CBM42 (1): C7I86_13785 [AVP90650.1]
CBM48+GH13 (3): C7I86_00625 (GlgX) [AVP91173.1]; C7I86_11020 [AVP90150.1]; C7I86_05590 (GlgX) [AVP89198.1]
CBM50 (1): C7I86_05310 [AVP89144.1]
CBM50+CBM50 (1): C7I86_10695 [AVP90092.1]